One subsystem of EMBL GEMs Kyrpidia tusciae DSM 2912, a genome-scale metabolic model of Kyrpidia tusciae DSM 2912: 4 reactions and 6 genes.
The model file names no subsystems; reactions are grouped by the subsystem or pathway that their identifiers have in BiGG, VMH, KEGG or MetaCyc, so a group may be only a fragment of its pathway.

1. L-alanine dehydrogenase, EC 1.4.1.1
   L-Alanine + H2O + NAD+ → H+ + NADH + Ammonium + Pyruvate  (cytosol)
   Genes: WP_013075335.1 or WP_013076982.1

2. Glutamate synthase (Ferredoxin)
   2-Oxoglutarate + L-Glutamine + 2 H+ + Ferredoxin (reduced form 4:2) → 2 L-Glutamate + Ferredoxin (oxidized form 4:2)  (cytosol)
   Genes: WP_013075779.1

3. Ornithine transacetylase, EC 2.3.1.35
   N2-Acetyl-L-ornithine + L-Glutamate ⇌ N-Acetyl-L-glutamate + Ornithine  (cytosol)
   Genes: WP_013076977.1 or WP_041305816.1

4. Phenylacetate-CoA ligase (hydroxyphenylacetate), EC 6.2.1.-
   ATP + CoA + 4-Hydroxyphenylacetate → AMP + Diphosphate + 4 Hydroxyphenylacetyl CoA C29H42N7O18P3S  (cytosol)
   Genes: WP_013075254.1

Genes: WP_013075335.1, WP_013076982.1, WP_013075779.1, WP_013076977.1, WP_041305816.1, WP_013075254.1

Subsystem: Amino Acid Metabolism